L-valine biosynthesis in Gordonia bronchialis DSM 43247

Class: Amino-acid biosynthesis. Proteins placed by automatic annotation (unreviewed entries).

Sub-pathway: L-valine from pyruvate
Step 1 of 4: acetolactate synthase (EC 2.2.1.6). Genes: Gbro_1326 (D0L5T4), Gbro_3229 (D0LC47), Gbro_3230 (D0LC48), Gbro_0379 (D0LD93), Gbro_3608 (D0LFA2)
  2 pyruvate + H(+) = (2S)-2-acetolactate + CO2 [RHEA:25249]
Step 2 of 4: ketol-acid reductoisomerase (NADP(+)) (EC 1.1.1.86); ketol-acid reductoisomerase [NAD(P)(+)] (EC 1.1.1.383). Genes: ilvC (Gbro_3228, D0LC46)
  (2R)-2,3-dihydroxy-3-methylbutanoate + NADP(+) = (2S)-2-acetolactate + NADPH + H(+) [RHEA:22068]
  (2R,3R)-2,3-dihydroxy-3-methylpentanoate + NADP(+) = (S)-2-ethyl-2-hydroxy-3-oxobutanoate + NADPH + H(+) [RHEA:13493]
Step 3 of 4: dihydroxy-acid dehydratase (EC 4.2.1.9). Genes: ilvD (Gbro_3232, D0LC50)
  (2R)-2,3-dihydroxy-3-methylbutanoate = 3-methyl-2-oxobutanoate + H2O [RHEA:24809]
  (2R,3R)-2,3-dihydroxy-3-methylpentanoate = (S)-3-methyl-2-oxopentanoate + H2O [RHEA:27694]
Step 3 of 4: dihydroxy-acid dehydratase (EC 4.2.1.9). Genes: ilvD (Gbro_2526, D0LEP3)
  (2R,3R)-2,3-dihydroxy-3-methylpentanoate = (S)-3-methyl-2-oxopentanoate + H2O [RHEA:27694]
  (2R)-2,3-dihydroxy-3-methylbutanoate = 3-methyl-2-oxobutanoate + H2O [RHEA:24809]
Step 4 of 4: branched-chain-amino-acid transaminase (EC 2.6.1.42). Genes: Gbro_3069 (D0LAY3)
  L-leucine + 2-oxoglutarate = 4-methyl-2-oxopentanoate + L-glutamate [RHEA:18321]
  L-valine + 2-oxoglutarate = 3-methyl-2-oxobutanoate + L-glutamate [RHEA:24813]
  L-isoleucine + 2-oxoglutarate = (S)-3-methyl-2-oxopentanoate + L-glutamate [RHEA:24801]
